# Caprolactam degradation - Rhizobium grahamii
KEGG pathway rgr00930
Organism: Rhizobium grahamii (Prokaryotes > Bacteria > Alphaproteobacteria > Rhizobium)
Derived from the reference map by orthology, which does not show that the pathway is active here.
Class: Metabolism > Xenobiotics biodegradation and metabolism

Reactions:
- epsilon-Caprolactone => 6-Hydroxyhexanoic acid. epsilon-Caprolactone + H2O <=> 6-Hydroxyhexanoic acid (R03751, EC 3.1.1.17). Catalysed by gluconolactonase: FZ934_14280, FZ934_27060.
- 5-Carboxy-2-pentenoyl-CoA => (3S)-3-Hydroxyadipyl-CoA. 5-Carboxy-2-pentenoyl-CoA + H2O <=> (3S)-3-Hydroxyadipyl-CoA (R06942, EC 4.2.1.17). Catalysed by enoyl-CoA hydratase: FZ934_18280; 3-hydroxyacyl-CoA dehydrogenase / enoyl-CoA hydratase / 3-hydroxybutyryl-CoA epimerase: FZ934_00200.
- (3S)-3-Hydroxyadipyl-CoA => 3-Oxoadipyl-CoA. (3S)-3-Hydroxyadipyl-CoA + NAD+ <=> 3-Oxoadipyl-CoA + NADH + H+ (R06941, EC 1.1.1.35). Catalysed by 3-hydroxyacyl-CoA dehydrogenase / enoyl-CoA hydratase / 3-hydroxybutyryl-CoA epimerase: FZ934_00200.
